# MSRB3
Organism: Homo sapiens
Evidence: text mining, prediction, high-throughput screens or automatic expansion of pathway diagrams; not curated as such by hand
Identifier: Q8IXL7
Protein name: Methionine-R-sulfoxide reductase B3

Text-mined or predicted regulation:
- Transcription factors without a cited paper, each regulates transcription of MSRB3: CEBPA, CTCF, E2F1, EGR1, ESR1, FOXA1, GATA2, HNF4A, MITF, STAT1, TAL1, VDR [PAZAR, DoRothEA confidence D]; TFAP2C [JASPAR, PAZAR, DoRothEA confidence C]; ZNF263 [ENCODE-proximal, JASPAR, PAZAR, DoRothEA confidence C]